Pentose phosphate pathway in Thermochromatium tepidum ATCC 43061

Genome GCF_009664085.1 (Gammaproteobacteria); 5 of 8 orthologous groups present.

- Zwf, Glucose-6-phosphate dehydrogenase (COG0364; EC 1.1.1.49): E6P07_RS02095 (WP_153974077.1, 489 aa)
  D-glucose 6-phosphate + NADP(+) = 6-phospho-D-glucono-1,5-lactone + NADPH + H(+)
- Pgl, 6-phosphogluconolactonase (COG0363; EC 3.1.1.31): E6P07_RS04795 (WP_153974565.1, 228 aa)
  6-phospho-D-glucono-1,5-lactone + H2O = 6-phospho-D-gluconate + H(+)
- Rpe, Ribulose-5-phosphate 3-epimerase (COG0036; EC 5.1.3.1): E6P07_RS13040 (WP_153976003.1, 230 aa)
  D-ribulose 5-phosphate = D-xylulose 5-phosphate
- RpiA, Ribose 5-phosphate isomerase A (COG0120; EC 5.3.1.6): E6P07_RS11025 (WP_153975654.1, 219 aa)
  aldehydo-D-ribose 5-phosphate = D-ribulose 5-phosphate
- TktA, Transketolase (COG0021; EC 2.2.1.1): E6P07_RS01320 (WP_153973951.1, 667 aa)
  D-sedoheptulose 7-phosphate + D-glyceraldehyde 3-phosphate = aldehydo-D-ribose 5-phosphate + D-xylulose 5-phosphate
Not found in this genome: Gnd (COG0362), RpiB (COG0698), TalB (COG0176)
